MapMan bin: DNA damage response > mismatch repair (MMR) > MLH1-PMS1 heterodimer > component MLH1
Species: Carpinus fangiana
Database: MapMan bin assignment (PLAZA 5.0)
Identifier: 14.7.2.1
Parent bin: DNA damage response > mismatch repair (MMR) > MLH1-PMS1 heterodimer

Genes assigned to this bin (2):
- Cfa009487
- Cfa012974
